L-histidine biosynthesis in Penicillium brasilianum

Class: Amino-acid biosynthesis. Proteins placed by automatic annotation (unreviewed entries).

Sub-pathway: L-histidine from 5-phospho-alpha-D-ribose 1-diphosphate
Step 1 of 9: ATP phosphoribosyltransferase (EC 2.4.2.17). Genes: PMG11_03437 (A0A0F7VHE3)
  1-(5-phospho-beta-D-ribosyl)-ATP + diphosphate = 5-phospho-alpha-D-ribose 1-diphosphate + ATP [RHEA:18473]
Step 3 of 9: phosphoribosyl-AMP cyclohydrolase (EC 3.5.4.19); phosphoribosyl-ATP diphosphatase (EC 3.6.1.31); histidinol dehydrogenase (EC 1.1.1.23). Genes: PMG11_03914 (A0A0F7VIE2)
  1-(5-phospho-beta-D-ribosyl)-5'-AMP + H2O = 1-(5-phospho-beta-D-ribosyl)-5-[(5-phospho-beta-D-ribosylamino)methylideneamino]imidazole-4-carboxamide [RHEA:20049]
  1-(5-phospho-beta-D-ribosyl)-ATP + H2O = 1-(5-phospho-beta-D-ribosyl)-5'-AMP + diphosphate + H(+) [RHEA:22828]
  L-histidinol + 2 NAD(+) + H2O = L-histidine + 2 NADH + 3 H(+) [RHEA:20641]
Step 4 of 9: 1-(5-phosphoribosyl)-5-[(5-phosphoribosylamino)methylideneamino]imidazole-4-carboxamide isomerase (EC 5.3.1.16). Genes: PMG11_10725 (A0A0F7U003)
  1-(5-phospho-beta-D-ribosyl)-5-[(5-phospho-beta-D-ribosylamino)methylideneamino]imidazole-4-carboxamide = 5-[(5-phospho-1-deoxy-D-ribulos-1-ylimino)methylamino]-1-(5-phospho-beta-D-ribosyl)imidazole-4-carboxamide [RHEA:15469]
Step 5 of 9: imidazole glycerol-phosphate synthase (EC 4.3.2.10); glutaminase (EC 3.5.1.2). Genes: PMG11_10927 (A0A0F7U0L6)
  5-[(5-phospho-1-deoxy-D-ribulos-1-ylimino)methylamino]-1-(5-phospho-beta-D-ribosyl)imidazole-4-carboxamide + L-glutamine = D-erythro-1-(imidazol-4-yl)glycerol 3-phosphate + 5-amino-1-(5-phospho-beta-D-ribosyl)imidazole-4-carboxamide + L-glutamate + H(+) [RHEA:24793]
  L-glutamine + H2O = L-glutamate + NH4(+) [RHEA:15889]
Step 6 of 9: imidazoleglycerol-phosphate dehydratase (EC 4.2.1.19). Genes: PMG11_03069 (A0A0F7V984)
  D-erythro-1-(imidazol-4-yl)glycerol 3-phosphate = 3-(imidazol-4-yl)-2-oxopropyl phosphate + H2O [RHEA:11040]
Step 8 of 9: histidinol-phosphatase (EC 3.1.3.15). Genes: PMG11_01619 (A0A0F7TIM6), PMG11_09568 (A0A0F7U181)
  L-histidinol phosphate + H2O = L-histidinol + phosphate [RHEA:14465]
Step 9 of 9: histidinol dehydrogenase (EC 1.1.1.23). Genes: PMG11_01194 (A0A0F7TG63)
  L-histidinol + 2 NAD(+) + H2O = L-histidine + 2 NADH + 3 H(+) [RHEA:20641]
